Organism: Eptatretus burgeri. Proteins placed by automatic annotation (unreviewed entries).

Member: protein-synthesizing GTPase (EC 3.6.5.3). Genes: GFM1 (A0A8C4QWH5)
  GTP + H2O = GDP + phosphate + H(+) [RHEA:19669]

Pathway: polypeptide chain elongation (protein biosynthesis) in Eptatretus burgeri.
